# Vesicle trafficking > post-Golgi trafficking > vesicle tethering > RAB-GTPase guanyl-nucleotide exchange

Organism: Digitaria exilis
Source: MapMan bin assignment (PLAZA 5.0)

Vesicle trafficking > post-Golgi trafficking > vesicle tethering > RAB-GTPase guanyl-nucleotide exchange > RAB-H1 GTPase nucleotide exchange factor (LOT) (2):
Dexi7A01G0022490 Dexi7B01G0023210

Identifier: 22.3.4.3
Parent bin: Vesicle trafficking > post-Golgi trafficking > vesicle tethering
Child terms with annotated genes: Vesicle trafficking > post-Golgi trafficking > vesicle tethering > RAB-GTPase guanyl-nucleotide exchange > RAB-H1 GTPase nucleotide exchange factor (LOT) (2)
